4-aminobutanoate degradation in Melanocharis versteri

Class: Amino-acid degradation. Proteins placed by automatic annotation (unreviewed entries).

Member: succinate-semialdehyde dehydrogenase (NAD(+)) (EC 1.2.1.24); succinate-semialdehyde dehydrogenase [NAD(P)(+)] (EC 1.2.1.16). Genes: Aldh5a1 (MELVER_R00962, A0A7K8A2F2)
  succinate semialdehyde + NAD(+) + H2O = succinate + NADH + 2 H(+) [RHEA:13217]
